AMP biosynthesis via salvage pathway in Gordonia spumicola

Class: Purine metabolism. Proteins placed by automatic annotation (unreviewed entries).

Sub-pathway: AMP from ADP
Step 1 of 1: adenylate kinase (EC 2.7.4.3). Genes: adk (nbrc107696_44790, A0A7I9VFZ4)
  AMP + ATP = 2 ADP [RHEA:12973]

Sub-pathway: AMP from adenine
Step 1 of 1: adenine phosphoribosyltransferase (EC 2.4.2.7). Genes: apt (nbrc107696_31330, A0A7I9VBK1)
  AMP + diphosphate = 5-phospho-alpha-D-ribose 1-diphosphate + adenine [RHEA:16609]
